# Selenocompound metabolism - Candidatus Cytomitobacter primus
KEGG pathway cpri00450
Organism: Candidatus Cytomitobacter primus (Prokaryotes > Bacteria > Alphaproteobacteria > Cytomitobacter)
Derived from the reference map by orthology, which does not show that the pathway is active here.
Class: Metabolism > Metabolism of other amino acids

Reactions
- L-Selenocysteine => L-Alanine + Hydrogen selenide. L-Selenocysteine + Reduced acceptor <=> Hydrogen selenide + L-Alanine + Acceptor (R03599, EC 4.4.1.16). Catalysed by cysteine desulfurase / selenocysteine lyase: FZC34_02085.
- L-Selenomethionine => Selenomethionyl-tRNA(Met). ATP + L-Selenomethionine + tRNA(Met) <=> AMP + Diphosphate + Selenomethionyl-tRNA(Met) (R04773, EC 6.1.1.10). Catalysed by methionyl-tRNA synthetase: FZC34_00375.
- Selenite => Hydrogen selenide. Hydrogen selenide + 3 NADP+ + 3 H2O <=> Selenite + 3 NADPH + 5 H+ (R03596, EC 1.8.1.9). Catalysed by thioredoxin reductase (NADPH): trxB (FZC34_00550), FZC34_02245.
- Methylselenic acid => Methaneselenol. 2 NADPH + 2 H+ + Methylselenic acid <=> 2 NADP+ + 2 H2O + Methaneselenol (R09372, EC 1.8.1.9). Catalysed by thioredoxin reductase (NADPH): trxB, FZC34_02245.
